DTDP-L-rhamnose biosynthesis in Roseovarius nanhaiticus

Class: Carbohydrate biosynthesis. Proteins placed by automatic annotation (unreviewed entries).

Member: dTDP-4-dehydrorhamnose 3,5-epimerase (EC 5.1.3.13). Genes: SAMN05421666_3353 (A0A1N7HLE8)
  dTDP-4-dehydro-6-deoxy-alpha-D-glucose = dTDP-4-dehydro-beta-L-rhamnose [RHEA:16969]
Member: dTDP-4-dehydrorhamnose reductase (EC 1.1.1.133). Genes: SAMN05421666_3351 (A0A1N7HLY3)
  dTDP-beta-L-rhamnose + NADP(+) = dTDP-4-dehydro-beta-L-rhamnose + NADPH + H(+) [RHEA:21796]
